A KEGG organism pathway
Organism: Rippkaea orientalis PCC 8801 (Prokaryotes > Bacteria > Cyanobacteriota > Rippkaea)
Projected from a reference pathway through KEGG orthologs, so not all of it need apply to this organism.

## Reaction sequence 1
(1) beta-D-Glucose 6-phosphate => D-Glucono-1,5-lactone 6-phosphate. beta-D-Glucose 6-phosphate + NADP+ <=> D-Glucono-1,5-lactone 6-phosphate + NADPH + H+ (R02736, EC 1.1.1.363, 1.1.1.49). Catalysed by glucose-6-phosphate 1-dehydrogenase: PCC8801_3806. Alternatively: beta-D-Glucose 6-phosphate + NAD+ <=> D-Glucono-1,5-lactone 6-phosphate + NADH + H+ (R10907, EC 1.1.1.363). Catalysed by glucose-6-phosphate 1-dehydrogenase: PCC8801_3806.
(2) D-Glucono-1,5-lactone 6-phosphate => 6-Phospho-D-gluconate. D-Glucono-1,5-lactone 6-phosphate + H2O <=> 6-Phospho-D-gluconate (R02035, EC 3.1.1.31). Catalysed by 6-phosphogluconolactonase: PCC8801_1455.
(3) 6-Phospho-D-gluconate => D-Ribulose 5-phosphate. 6-Phospho-D-gluconate + NADP+ <=> D-Ribulose 5-phosphate + CO2 + NADPH + H+ (R01528, EC 1.1.1.44). Catalysed by 6-phosphogluconate dehydrogenase: PCC8801_2258. Alternatively: 6-Phospho-D-gluconate + NAD+ <=> D-Ribulose 5-phosphate + CO2 + NADH + H+ (R10221, EC 1.1.1.343). Catalysed by 6-phosphogluconate dehydrogenase: PCC8801_2258.
(4) D-Ribulose 5-phosphate <=> D-Xylulose 5-phosphate (R01529, EC 5.1.3.1). Catalysed by ribulose-phosphate 3-epimerase: PCC8801_1619.
(5) From the product of step 3: D-Ribulose 5-phosphate <=> D-Ribose 5-phosphate. D-Ribose 5-phosphate <=> D-Ribulose 5-phosphate (R01056, EC 5.3.1.6). Catalysed by ribose 5-phosphate isomerase A: PCC8801_4263.
(6) D-Ribose 5-phosphate + D-Xylulose 5-phosphate <=> Sedoheptulose 7-phosphate + D-Glyceraldehyde 3-phosphate. Sedoheptulose 7-phosphate + D-Glyceraldehyde 3-phosphate <=> D-Ribose 5-phosphate + D-Xylulose 5-phosphate (R01641, EC 2.2.1.1). Catalysed by transketolase: PCC8801_0843.
(7) Sedoheptulose 7-phosphate + D-Glyceraldehyde 3-phosphate <=> D-Erythrose 4-phosphate + D-Fructose 6-phosphate (R08575, EC 2.2.1.2). Catalysed by transaldolase: PCC8801_2116.
(8) D-Erythrose 4-phosphate + D-Xylulose 5-phosphate <=> D-Fructose 6-phosphate + D-Glyceraldehyde 3-phosphate. D-Fructose 6-phosphate + D-Glyceraldehyde 3-phosphate <=> D-Erythrose 4-phosphate + D-Xylulose 5-phosphate (R01067, EC 2.2.1.1). Catalysed by transketolase: PCC8801_0843.
(9) D-Fructose 6-phosphate <=> alpha-D-Glucose 6-phosphate. alpha-D-Glucose 6-phosphate <=> D-Fructose 6-phosphate (R13199, EC 5.3.1.9). Catalysed by glucose-6-phosphate isomerase: PCC8801_0439.
(10) alpha-D-Glucose 6-phosphate <=> beta-D-Glucose 6-phosphate (R02739, EC 5.3.1.9). Catalysed by glucose-6-phosphate isomerase: PCC8801_0439.

## Reaction sequence 2 (genes listed for only part of it)
(1) D-Ribulose 5-phosphate + Formaldehyde <=> D-arabino-Hex-3-ulose 6-phosphate. Reaction R05338. No gene is listed for this step.
(2) D-arabino-Hex-3-ulose 6-phosphate <=> D-Fructose 6-phosphate. Reaction R05339. No gene is listed for this step.
(3) D-Fructose 6-phosphate => D-Fructose 1,6-bisphosphate. ATP + D-Fructose 6-phosphate <=> ADP + D-Fructose 1,6-bisphosphate (R00756, EC 2.7.1.11). Catalysed by ATP-dependent phosphofructokinase / diphosphate-dependent phosphofructokinase: PCC8801_0191, PCC8801_3930.
(4) D-Fructose 1,6-bisphosphate <=> D-Glyceraldehyde 3-phosphate. D-Fructose 1,6-bisphosphate <=> Glycerone phosphate + D-Glyceraldehyde 3-phosphate (R01068, EC 4.1.2.13). Catalysed by fructose-bisphosphate aldolase, class II: PCC8801_0967.

## Further reactions
2-Dehydro-3-deoxy-6-phospho-D-gluconate <=> D-Glyceraldehyde 3-phosphate + Pyruvate (R05605, EC 4.1.2.14). Catalysed by 2-dehydro-3-deoxyphosphogluconate aldolase / (4S)-4-hydroxy-2-oxoglutarate aldolase: PCC8801_4339.
D-Ribose 5-phosphate <=> 5-Phospho-alpha-D-ribose 1-diphosphate. ATP + D-Ribose 5-phosphate <=> AMP + 5-Phospho-alpha-D-ribose 1-diphosphate (R01049, EC 2.7.6.1). Catalysed by ribose-phosphate pyrophosphokinase: PCC8801_2677, PCC8801_2878.
D-Xylulose 5-phosphate => D-Glyceraldehyde 3-phosphate. D-Xylulose 5-phosphate + Orthophosphate <=> Acetyl phosphate + D-Glyceraldehyde 3-phosphate + H2O (R01621, EC 4.1.2.9). Catalysed by xylulose-5-phosphate/fructose-6-phosphate phosphoketolase: PCC8801_1677.
D-Fructose 6-phosphate <=> D-Fructose 1,6-bisphosphate. Diphosphate + D-Fructose 6-phosphate <=> Orthophosphate + D-Fructose 1,6-bisphosphate (R00764, EC 2.7.1.90). Catalysed by ATP-dependent phosphofructokinase / diphosphate-dependent phosphofructokinase: PCC8801_0191, PCC8801_3930.
D-Fructose 1,6-bisphosphate => D-Fructose 6-phosphate. D-Fructose 1,6-bisphosphate + H2O <=> D-Fructose 6-phosphate + Orthophosphate (R00762, EC 3.1.3.11). Catalysed by fructose-1,6-bisphosphatase I: PCC8801_0430; fructose-1,6-bisphosphatase II / sedoheptulose-1,7-bisphosphatase: PCC8801_3646.
alpha-D-Glucose 6-phosphate <=> beta-D-Fructose 6-phosphate (R02740, EC 5.3.1.9). Catalysed by glucose-6-phosphate isomerase: PCC8801_0439.
D-Gluconic acid => 6-Phospho-D-gluconate. ATP + D-Gluconic acid <=> ADP + 6-Phospho-D-gluconate (R01737, EC 2.7.1.12). Catalysed by gluconokinase: PCC8801_2577.
alpha-D-Ribose 1-phosphate <=> D-Ribose 5-phosphate (R01057, EC 5.4.2.2). Catalysed by phosphoglucomutase: PCC8801_3290.
2-Deoxy-D-ribose 5-phosphate <=> D-Glyceraldehyde 3-phosphate. 2-Deoxy-D-ribose 5-phosphate <=> D-Glyceraldehyde 3-phosphate + Acetaldehyde (R01066, EC 4.1.2.4). Catalysed by deoxyribose-phosphate aldolase: PCC8801_3526.

This pathway is Pentose phosphate pathway - Rippkaea orientalis PCC 8801.
KEGG pathway cyp00030
Class: Metabolism > Carbohydrate metabolism

The pentose phosphate pathway is a process of glucose turnover that produces NADPH as reducing equivalents and pentoses as essential parts of nucleotides. There are two different phases in the pathway. One is irreversible oxidative phase in which glucose-6P is converted to ribulose-5P by oxidative decarboxylation, and NADPH is generated. The other is reversible non-oxidative phase in which phosphorylated sugars are interconverted to generate xylulose-5P, ribulose-5P, and ribose-5P. Phosphoribosyl pyrophosphate (PRPP) formed from ribose-5P is an activated compound used in the biosynthesis of histidine and purine/pyrimidine nucleotides. This pathway map also shows the Entner-Doudoroff pathway where 6-P-gluconate is dehydrated and then cleaved into pyruvate and glyceraldehyde-3P.

## Modules complete in this genome
Pentose phosphate pathway (Pentose phosphate cycle) (M00004)
PRPP biosynthesis, ribose-5P => PRPP (M00005)
Pentose phosphate pathway, oxidative phase, glucose-6P => ribulose-5P (M00006)
Pentose phosphate pathway, non-oxidative phase, fructose-6P => ribose-5P (M00007)
